Asparagine biosynthesis in Sediminicoccus rosea KRV36

Genome GCF_023243115.1 (Alphaproteobacteria); 1 of 2 orthologous groups present.

- AsnB, Asparagine synthetase B (glutamine-hydrolyzing) (COG0367; EC 6.3.5.4): LHU95_RS03930 (WP_248710077.1, 583 aa)
  L-aspartate + L-glutamine + ATP + H2O = L-asparagine + L-glutamate + AMP + diphosphate + H(+)
Not found in this genome: AsnA (COG2502)
